Selenocysteinyl-tRNA(Sec) biosynthesis in Rhinopithecus bieti

Class: Aminoacyl-tRNA biosynthesis. Proteins placed by automatic annotation (unreviewed entries).

Sub-pathway: L-seryl-tRNA(Sec) from L-serine and tRNA(Sec)
Step 1 of 1: serine--tRNA ligase (EC 6.1.1.11). Genes: ENSRBIG00000033833.1 (A0A2K6L851)
  tRNA(Sec) + L-serine + ATP = L-seryl-tRNA(Sec) + AMP + diphosphate + H(+) [RHEA:42580]
  tRNA(Ser) + L-serine + ATP = L-seryl-tRNA(Ser) + AMP + diphosphate + H(+) [RHEA:12292]

Sub-pathway: selenocysteinyl-tRNA(Sec) from L-seryl-tRNA(Sec) (archaeal/eukaryal route)
Step 2 of 2: O-phospho-L-seryl-tRNA(Sec):L-selenocysteinyl-tRNA synthase (EC 2.9.1.2). Genes: ENSRBIG00000030491.1 (A0A2K6KP14)
  O-phospho-L-seryl-tRNA(Sec) + selenophosphate + H2O = L-selenocysteinyl-tRNA(Sec) + 2 phosphate [RHEA:25041]

Not placed at a step:
Other members. Genes: ENSRBIG00000028254.1 (A0A2K6KBS2)
